Protoporphyrin-IX biosynthesis in Planococcus halocryophilus

Class: Porphyrin-containing compound metabolism. Proteins placed by automatic annotation (unreviewed entries).

Sub-pathway: 5-aminolevulinate from L-glutamyl-tRNA(Glu)
Step 1 of 2: glutamyl-tRNA reductase (EC 1.2.1.70). Genes: hemA (BBI08_02580, A0A1C7DNE9)
  (S)-4-amino-5-oxopentanoate + tRNA(Glu) + NADP(+) = L-glutamyl-tRNA(Glu) + NADPH + H(+) [RHEA:12344]
Step 2 of 2: glutamate-1-semialdehyde 2,1-aminomutase (EC 5.4.3.8). Genes: hemL (BBI08_00420, A0A1C7DM11), hemL (BBI08_02605, A0A1C7DMU3)
  (S)-4-amino-5-oxopentanoate = 5-aminolevulinate [RHEA:14265]

Sub-pathway: coproporphyrinogen-III from 5-aminolevulinate
Step 1 of 4: porphobilinogen synthase (EC 4.2.1.24). Genes: BBI08_02600 (A0A1C7DN23)
  2 5-aminolevulinate = porphobilinogen + 2 H2O + H(+) [RHEA:24064]
Step 3 of 4: uroporphyrinogen-III synthase (EC 4.2.1.75). Genes: BBI08_02595 (A0A1C7DVK0)
  hydroxymethylbilane = uroporphyrinogen III + H2O [RHEA:18965]
Step 4 of 4: uroporphyrinogen decarboxylase (EC 4.1.1.37). Genes: hemE (BBI08_00840, A0A1C7DM91)
  uroporphyrinogen III + 4 H(+) = coproporphyrinogen III + 4 CO2 [RHEA:19865]
